L-proline biosynthesis I

Organism: Brassica oleracea var. capitata
Source: Boleracea_capitataCyc enzyme list, placed on PMN pathways by enzyme name (computationally predicted pathway/genome database)

Identifier: PROSYN-PWY
Pathway class: L-proline Biosynthesis
Linked pathways: L-glutamate -> L-glutamate Biosynthesis
Evidence in the reference record: experimental

Reaction steps:
1. L-glutamate + ATP => γ-L-glutamyl 5-phosphate + ADP (EC 2.7.2.11; GLUTKIN-RXN)
   enzyme: glutamate 5-kinase, encoded by Bol044229, Bol025367, Bol044364, Bol016209, Bol020440
2. γ-L-glutamyl 5-phosphate + NADPH + H+ => L-glutamate 5-semialdehyde + phosphate + NADP+ (EC 1.2.1.41; GLUTSEMIALDEHYDROG-RXN)
   enzyme: glutamate-5-semialdehyde dehydrogenase, encoded by Bol044229, Bol025367, Bol044364, Bol016209, Bol020440
3. L-glutamate 5-semialdehyde <=> H+ + H2O + (S)-1-pyrroline-5-carboxylate (SPONTPRO-RXN; spontaneous)
4. (S)-1-pyrroline-5-carboxylate + NAD(P)H + 2 H+ => L-proline + NAD(P)+ (EC 1.5.1.2; PYRROLINECARBREDUCT-RXN)
   enzyme: pyrroline-5-carboxylate reductase, encoded by Bol033495, Bol013516, Bol013466, Bol034305, Bol030409, Bol007069

Genes (11): Bol044229, Bol025367, Bol044364, Bol016209, Bol020440, Bol033495, Bol013516, Bol013466, Bol034305, Bol030409, Bol007069
